# Mismatch repair - Acetobacter sp. JWB
KEGG pathway acet03430
Organism: Acetobacter sp. JWB (Prokaryotes > Bacteria > Alphaproteobacteria > Acetobacter)
Genes are placed on KEGG's reference pathway by orthology. The organism may not use every step.
Class: Genetic Information Processing > Replication and repair

[Genes]
* DS739_08500: DNA mismatch repair protein MutS [K03555]
* DS739_03915: DNA mismatch repair endonuclease MutL [K03572]
* DS739_05470: DNA helicase II [K03657; EC 5.6.2.4]
* DS739_00180: exodeoxyribonuclease VII large subunit [K03601; EC 3.1.11.6]
* DS739_07725: exodeoxyribonuclease VII small subunit [K03602; EC 3.1.11.6]
* recJ (DS739_10490): single-stranded-DNA-specific exonuclease RecJ [K07462; EC 3.1.-.-]
* ssb (DS739_12515): single-stranded DNA-binding protein [K03111]
* DS739_09915: DNA polymerase III subunit alpha [K02337; EC 2.7.7.7]
* DS739_06390: DNA polymerase III subunit beta [K02338; EC 2.7.7.7]
* DS739_00340: DNA polymerase III subunit gamma/tau [K02343; EC 2.7.7.7]
* DS739_12410: DNA polymerase III subunit delta [K02340; EC 2.7.7.7]
* DS739_05975: DNA polymerase III subunit delta' [K02341; EC 2.7.7.7]
* dnaQ (DS739_04590): DNA polymerase III subunit epsilon [K02342; EC 2.7.7.7]
* DS739_03815: DNA polymerase III subunit chi [K02339; EC 2.7.7.7]
* DS739_09715: NAD-dependent DNA ligase LigA [K01972; EC 6.5.1.2]
